Organism: Desulfosporosinus fructosivorans. Proteins placed by automatic annotation (unreviewed entries).

Member: purine-nucleoside phosphorylase (EC 2.4.2.1). Genes: mtnP (E4K67_04090, A0A4Z0RAD3)
  a purine D-ribonucleoside + phosphate = a purine nucleobase + alpha-D-ribose 1-phosphate [RHEA:19805]
Member: purine-nucleoside phosphorylase (EC 2.4.2.1). Genes: E4K67_13790 (A0A4Z0R4P7)
  a purine 2'-deoxy-D-ribonucleoside + phosphate = a purine nucleobase + 2-deoxy-alpha-D-ribose 1-phosphate [RHEA:36431]

Pathway: purine nucleoside salvage (purine metabolism) in Desulfosporosinus fructosivorans.
